Glycoside Hydrolase family GH145

CAZy family.
Activities in Family: Family deleted
Mechanism: Retaining e
3D Structure Status: 7-fold β-propeller
Note: Reclassified as PL42 based on the publications of Kondo T et al. JBC 2021 (PMID=34303708) and Munoz-Munoz et al., mBio 2021 (PMID=34340552).

Characterized enzymes:
L-Rhα-a-1,4-GlcA α-L-rhamnohydrolase (BACCELL_00856), EC 3.2.1.- - Bacteroides cellulosilyticus DSM 14838; GenBank EEF91490.1; PDB 5MVH
L-Rhα-a-1,4-GlcA α-L-rhamnohydrolase / exo-acting α-L-rhamnosidase (BT3686;BT_3686), EC 3.2.1.- - Bacteroides thetaiotaomicron VPI-5482; GenBank AAO78791.1; PDB 5MUK, 5MUL
L-Rhα-a-1,4-GlcA α-L-rhamnohydrolase (HMPREF9455_02360), EC 3.2.1.- - Dysgonomonas gadei ATCC BAA-286; GenBank EGK01332.1